Glycerolipid metabolism in Anopheles minimus

Class: Lipid metabolism. Proteins placed by automatic annotation (unreviewed entries).

Member: diacylglycerol kinase (ATP) (EC 2.7.1.107); ceramide kinase (EC 2.7.1.138); acylglycerol kinase (EC 2.7.1.94). Genes: AMIN011167 (A0A182WL88)
  a 1,2-diacyl-sn-glycerol + ATP = a 1,2-diacyl-sn-glycero-3-phosphate + ADP + H(+) [RHEA:10272]
  1,2-di-(9Z-octadecenoyl)-sn-glycerol + ATP = 1,2-di-(9Z-octadecenoyl)-sn-glycero-3-phosphate + ADP + H(+) [RHEA:40327]
  1-(9Z-octadecenoyl)-sn-glycerol + ATP = 1-(9Z-octadecenoyl)-sn-glycero-3-phosphate + ADP + H(+) [RHEA:41079]
  1-hexadecanoyl-sn-glycerol + ATP = 1-hexadecanoyl-sn-glycero-3-phosphate + ADP + H(+) [RHEA:43308]
  N-(hexanoyl)sphing-4-enine + ATP = N-hexanoylsphing-4-enine 1-phosphate + ADP + H(+) [RHEA:43312]
  2-(5Z,8Z,11Z,14Z-eicosatetraenoyl)-glycerol + ATP = 2-(5Z,8Z,11Z,14Z-eicosatetraenoyl)-sn-glycero-3-phosphate + ADP + H(+) [RHEA:43316]
  an N-acylsphing-4-enine + ATP = an N-acylsphing-4-enine 1-phosphate + ADP + H(+) [RHEA:17929]
  a 2-acylglycerol + ATP = a 2-acyl-sn-glycerol 3-phosphate + ADP + H(+) [RHEA:39847]
  a 1-acyl-sn-glycerol + ATP = a 1-acyl-sn-glycero-3-phosphate + ADP + H(+) [RHEA:33747]
  1-(5Z,8Z,11Z,14Z-eicosatetraenoyl)-sn-glycerol + ATP = 1-(5Z,8Z,11Z,14Z-eicosatetraenoyl)-sn-glycero-3-phosphate + ADP + H(+) [RHEA:43328]
  a monoacylglycerol + ATP = a monoacyl-sn-glycero-3-phosphate + ADP + H(+) [RHEA:19293]
Member: diacylglycerol O-acyltransferase (EC 2.3.1.20); retinol O-fatty-acyltransferase (EC 2.3.1.76). Genes: AMIN007165 (A0A182W9Y7)
  all-trans-retinol + hexadecanoyl-CoA = all-trans-retinyl hexadecanoate + CoA [RHEA:38175]
  an acyl-CoA + a 1,2-diacyl-sn-glycerol = a triacyl-sn-glycerol + CoA [RHEA:10868]
  1-octadecanoyl-2-(5Z,8Z,11Z,14Z-eicosatetraenoyl)-sn-glycerol + (9Z)-octadecenoyl-CoA = 1-octadecanoyl-2-(5Z,8Z,11Z,14Z)-eicosatetraenoyl-3-(9Z)-octadecenoyl-sn-glycerol + CoA [RHEA:38307]
  2,3-di-(9Z)-octadecenoyl-sn-glycerol + (9Z)-octadecenoyl-CoA = 1,2,3-tri-(9Z-octadecenoyl)-glycerol + CoA [RHEA:38439]
  1,2-di-(9Z-octadecenoyl)-sn-glycerol + hexadecanoyl-CoA = 1,2-di-(9Z)-octadecenoyl-3-hexadecanoyl-sn-glycerol + CoA [RHEA:38163]
  2-(9Z-octadecenoyl)-glycerol + (9Z)-octadecenoyl-CoA = 1,2-di-(9Z-octadecenoyl)-sn-glycerol + CoA [RHEA:37911]
  1-(9Z-octadecenoyl)-glycerol + (9Z)-octadecenoyl-CoA = 1,2-di-(9Z-octadecenoyl)-glycerol + CoA [RHEA:37915]
  hexadecan-1-ol + hexadecanoyl-CoA = hexadecyl hexadecanoate + CoA [RHEA:38167]
  1,2-di-(9Z-octadecenoyl)-glycerol + (9Z)-octadecenoate + H(+) = 1,2,3-tri-(9Z-octadecenoyl)-glycerol + H2O [RHEA:38379]
  1-O-(9Z-octadecyl)-3-(9Z-octadecenoyl)-glycerol + (9Z)-octadecenoyl-CoA = 1-O-(9Z-octadecenyl)-2,3-di-(9Z-octadecenoyl)glycerol + CoA [RHEA:55344]
  all-trans-retinol + an acyl-CoA = an all-trans-retinyl ester + CoA [RHEA:11488]
  2-(9Z-octadecenoyl)-glycerol + hexadecanoyl-CoA = 1-hexadecanoyl-2-(9Z-octadecenoyl)-sn-glycerol + CoA [RHEA:38071]
  hexadecane-1,2-diol + 2 hexadecanoyl-CoA = 1,2-O,O-dihexadecanoyl-1,2-hexadecanediol + 2 CoA [RHEA:38211]
  1-O-(9Z-octadecenyl)-glycerol + (9Z)-octadecenoyl-CoA = 1-O-(9Z-octadecyl)-3-(9Z-octadecenoyl)-glycerol + CoA [RHEA:55340]
  hexadecane-1,2-diol + hexadecanoyl-CoA = 2-hydroxyhexadecyl hexadecanoate + CoA [RHEA:38171]
  13-cis-retinol + hexadecanoyl-CoA = 13-cis-retinyl hexadecanoate + CoA [RHEA:55296]
  1,3-di-(9Z-octadecenoyl)-glycerol + (9Z)-octadecenoyl-CoA = 1,2,3-tri-(9Z-octadecenoyl)-glycerol + CoA [RHEA:38435]
  1,2-di-(9Z-octadecenoyl)-sn-glycerol + (9Z)-octadecenoyl-CoA = 1,2,3-tri-(9Z-octadecenoyl)-glycerol + CoA [RHEA:38219]
